MapMan bin: RNA biosynthesis > transcriptional regulation > Homeobox  transcription factor superfamily > transcription factor (BEL)
Species: Acer truncatum
Database: MapMan bin assignment (PLAZA 5.0)
Identifier: 15.5.3.5
Parent bin: RNA biosynthesis > transcriptional regulation > Homeobox  transcription factor superfamily

Genes assigned to this bin (11):
- Atru.chr8.1350
- Atru.chr9.2144
- Atru.chr12.289
- Atru.chr13.399
- Atru.chr5.3087
- Atru.chr3.490
- Atru.chr3.3111
- Atru.chr12.329
- Atru.chr8.2082
- Atru.chr7.1043
- Atru.chr3.3590
